A KEGG organism pathway
Organism: Bidens hawaiensis (Eukaryotes > Plants > Eudicots > Daisy family)
Projected from a reference pathway through KEGG orthologs, so not all of it need apply to this organism.
Only part of this genome's gene assignments is listed here.

[Reactions]
1-Phosphatidyl-D-myo-inositol => (GlcNAc)1 (Ino-P)1. UDP-N-acetyl-D-glucosamine + 1-Phosphatidyl-D-myo-inositol <=> UDP + G00143 (R05916, EC 2.4.1.198). Catalysed by phosphatidylinositol N-acetylglucosaminyltransferase subunit A: 143568173; phosphatidylinositol N-acetylglucosaminyltransferase subunit C: 143542082; phosphatidylinositol N-acetylglucosaminyltransferase subunit Q: 143582741; dolichol phosphate-mannose biosynthesis regulatory protein: 143592831, 143635147.
(GlcN)1 (Ino(acyl)-P)1 => (GlcN)1 (Ino(acyl)-P)1 (Man)1. Dolichyl phosphate D-mannose + G00145 <=> Dolichyl phosphate + G00146 (R05919, EC 2.4.1.-). Catalysed by GPI mannosyltransferase 1 subunit M: 143583292, 143635893.
(GlcN)1 (Ino(acyl)-P)1 (Man)2 <=> (GlcN)1 (Ino(acyl)-P)1 (Man)2 (EtN)1 (P)1. G13128 + Phosphatidylethanolamine <=> G00148 + 1,2-Diacyl-sn-glycerol (R12351, EC 2.7.-.-). Catalysed by GPI ethanolamine phosphate transferase 1: 143594512, 143633591.
(GlcN)1 (Ino(acyl)-P)1 (Man)3 (EtN)2 (P)2 => (GlcN)1 (Ino(acyl)-P)1 (Man)3 (EtN)3 (P)3. Phosphatidylethanolamine + G13044 <=> 1,2-Diacyl-sn-glycerol + G13152 (R12702, EC 2.7.-.-). Catalysed by ethanolamine phosphate transferase 2 subunit G: 143593142.
(GlcN)1 (Ino(acyl)-P)1 (Man)4 (EtN)2 (P)2 + Phosphatidylethanolamine => (GlcN)1 (Ino(acyl)-P)1 (Man)4 (EtN)3 (P)3. Phosphatidylethanolamine + G00141 <=> 1,2-Diacyl-sn-glycerol + G00151 (R05924, EC 2.7.-.-). Catalysed by ethanolamine phosphate transferase 2 subunit G: 143593142.
Cerotoyl-CoA + C22967 => C22968. C22967 + Cerotoyl-CoA <=> C22968 + CoA (R13397). Catalysed by membrane-bound O-acyltransferase GUP1_2: 143583058.

[Other genes on the map]
143530219: uncharacterized protein LOC143530219 [K05289]
143548625: uncharacterized protein LOC143548625 [K05290]
143614659: GPI-anchor transamidase subunit S [K05291]

This pathway is Glycosylphosphatidylinositol (GPI)-anchor biosynthesis - Bidens hawaiensis.
KEGG pathway bhw00563
Class: Metabolism > Glycan biosynthesis and metabolism
